Fatty acid beta-oxidation in Xanthomonas hortorum pv. vitians

Class: Lipid metabolism. Proteins placed by automatic annotation (unreviewed entries).

Member: long-chain-acyl-CoA dehydrogenase (EC 1.3.8.8); medium-chain acyl-CoA dehydrogenase (EC 1.3.8.7). Genes: fadE (CFBP498_40750, A0A6V7EYC0)
  a long-chain 2,3-saturated fatty acyl-CoA + oxidized [electron-transfer flavoprotein] + H(+) = a long-chain (2E)-enoyl-CoA + reduced [electron-transfer flavoprotein] [RHEA:17721]
  a medium-chain 2,3-saturated fatty acyl-CoA + oxidized [electron-transfer flavoprotein] + H(+) = a medium-chain (2E)-enoyl-CoA + reduced [electron-transfer flavoprotein] [RHEA:14477]
Member: 3-hydroxyacyl-CoA dehydrogenase (EC 1.1.1.35). Genes: fadJ (CFBP498_22500, A0A6V7DD43), fadN (CFBP498_31920, A0A6V7E6S7)
  a (3S)-3-hydroxyacyl-CoA + NAD(+) = a 3-oxoacyl-CoA + NADH + H(+) [RHEA:22432]
